Thiamine diphosphate biosynthesis in Thioploca ingrica

Class: Cofactor biosynthesis. Proteins placed by automatic annotation (unreviewed entries).

Sub-pathway: thiamine phosphate from 4-amino-2-methyl-5-diphosphomethylpyrimidine and 4-methyl-5-(2-phosphoethyl)-thiazole
Step 1 of 1: thiamine phosphate synthase (EC 2.5.1.3). Genes: thiE (THII_2342, A0A090AHA9)
  2-[(2R,5Z)-2-carboxy-4-methylthiazol-5(2H)-ylidene]ethyl phosphate + 4-amino-2-methyl-5-(diphosphooxymethyl)pyrimidine + 2 H(+) = thiamine phosphate + CO2 + diphosphate [RHEA:47844]
  2-(2-carboxy-4-methylthiazol-5-yl)ethyl phosphate + 4-amino-2-methyl-5-(diphosphooxymethyl)pyrimidine + 2 H(+) = thiamine phosphate + CO2 + diphosphate [RHEA:47848]
  4-methyl-5-(2-phosphooxyethyl)-thiazole + 4-amino-2-methyl-5-(diphosphooxymethyl)pyrimidine + H(+) = thiamine phosphate + diphosphate [RHEA:22328]

Sub-pathway: thiamine diphosphate from thiamine phosphate
Step 1 of 1: thiamine-phosphate kinase (EC 2.7.4.16). Genes: thiL (THII_1430, A0A090AJL6)
  thiamine phosphate + ATP = thiamine diphosphate + ADP [RHEA:15913]

Not placed at a step:
Member: phosphomethylpyrimidine synthase (EC 4.1.99.17). Genes: thiC (THII_2171, A0A090AEN8)
  5-amino-1-(5-phospho-beta-D-ribosyl)imidazole + S-adenosyl-L-methionine = 4-amino-2-methyl-5-(phosphooxymethyl)pyrimidine + CO + 5'-deoxyadenosine + formate + L-methionine + 3 H(+) [RHEA:24840]
Member: thiazole synthase (EC 2.8.1.10). Genes: thiG (THII_3081, A0A090AGK2)
  [ThiS sulfur-carrier protein]-C-terminal-Gly-aminoethanethioate + 2-iminoacetate + 1-deoxy-D-xylulose 5-phosphate = [ThiS sulfur-carrier protein]-C-terminal Gly-Gly + 2-[(2R,5Z)-2-carboxy-4-methylthiazol-5(2H)-ylidene]ethyl phosphate + 2 H2O + H(+) [RHEA:26297]
Other members. Genes: THII_2341 (A0A090AF06), THII_1154 (A0A090BUP2)
